Biosynthesis of various antibiotics - Chondromyces crocatus
KEGG pathway ccro00998
Organism: Chondromyces crocatus (Prokaryotes > Bacteria > Myxococcota > Chondromyces)
Derived from the reference map by orthology, which does not show that the pathway is active here.
Class: Metabolism > Biosynthesis of other secondary metabolites

[Reactions]
- Anthraniloyl-CoA => 2-Methylquinolin-4-ol. Anthraniloyl-CoA + 2 Malonyl-CoA <=> 2-Methylquinolin-4-ol + 3 CO2 + 3 CoA (R12049, EC 2.3.1.-). Catalysed by acyl carrier protein: acpP (CMC5_061710), acpP (CMC5_041170), acpP (CMC5_074250), acpP (CMC5_079180), CMC5_005830.
- O-Phospho-L-serine => N-[(2S)-2-Amino-2-carboxyethyl]-L-glutamate. O-Phospho-L-serine + L-Glutamate <=> N-[(2S)-2-Amino-2-carboxyethyl]-L-glutamate + Orthophosphate (R11705, EC 2.5.1.140). Catalysed by N-(2-amino-2-carboxyethyl)-L-glutamate synthase: cysM (CMC5_048460).
